Heme O biosynthesis in Legionella quinlivanii

Class: Porphyrin-containing compound metabolism. Proteins placed by automatic annotation (unreviewed entries).

Sub-pathway: heme O from protoheme
Step 1 of 1: heme o synthase (EC 2.5.1.141). Genes: cyoE (Lqui_2880, A0A0W0XL52)
  heme b + (2E,6E)-farnesyl diphosphate + H2O = Fe(II)-heme o + diphosphate [RHEA:28070]
